Dimethylallyl diphosphate biosynthesis in Methylobacterium terrae

Class: Isoprenoid biosynthesis. Proteins placed by automatic annotation (unreviewed entries).

Sub-pathway: dimethylallyl diphosphate from (2E)-4-hydroxy-3-methylbutenyl diphosphate
Step 1 of 1: 4-hydroxy-3-methylbut-2-enyl diphosphate reductase (EC 1.17.7.4). Genes: ispH (DK419_09325, A0A2U8WM55), ispH (DK419_27220, A0A2U8WU30)
  isopentenyl diphosphate + 2 oxidized [2Fe-2S]-[ferredoxin] + H2O = (2E)-4-hydroxy-3-methylbut-2-enyl diphosphate + 2 reduced [2Fe-2S]-[ferredoxin] + 2 H(+) [RHEA:24488]
  dimethylallyl diphosphate + 2 oxidized [2Fe-2S]-[ferredoxin] + H2O = (2E)-4-hydroxy-3-methylbut-2-enyl diphosphate + 2 reduced [2Fe-2S]-[ferredoxin] + 2 H(+) [RHEA:24825]
